One subsystem of Gut microbiome atlas model msp_0796, a genome-scale metabolic model of unclassified Clostridiales 4 (metagenomic species pangenome msp_0796): 4 reactions.
The model file names no subsystems; reactions are grouped by the subsystem or pathway that their identifiers have in BiGG, VMH, KEGG or MetaCyc, so a group may be only a fragment of its pathway.

1. N-Formylanthranilate amidohydrolase, EC 3.5.1.9
   H2O + Formylanthranilate ⇌ Formate + H+ + Anthranilate  (cytosol)

2. N-Formyl-L-kynurenine amidohydrolase, EC 3.5.1.9
   H2O + N-Formylkynurenine ⇌ Formate + H+ + L-Kynurenine  (cytosol)

3. Aryl-formylamine amidohydrolase, EC 3.5.1.9
   H2O + 5-Hydroxy-N-formylkynurenine ⇌ Formate + H+ + 5-Hydroxykynurenine  (cytosol)

4. Indole-3-acetamide amidohydrolase, EC 3.5.1.4
   H2O + Indole-3-acetamide → NH3 + Indoleacetate  (cytosol)

Subsystem: Tryptophan metabolism